Protein export - Elizabethkingia miricola
KEGG pathway elb03060
Organism: Elizabethkingia miricola (Prokaryotes > Bacteria > Bacteroidota > Elizabethkingia)
Genes are placed on KEGG's reference pathway by orthology. The organism may not use every step.
Class: Genetic Information Processing > Folding, sorting and degradation

## Genes
- secY (VO54_03002): Protein translocase subunit SecY [K03076]
- secE (VO54_02228): Protein translocase subunit SecE [K03073]
- VO54_01577: preprotein translocase subunit SecG [K03075]
- secD (VO54_00532): Protein translocase subunit SecD [K12257]
- VO54_02292: preprotein translocase subunit YajC [K03210]
- yidC (VO54_02051): Membrane protein insertase YidC [K03217]
- secA (VO54_02541): Protein translocase subunit SecA [K03070; EC 7.4.2.8]
- ffh (VO54_03565): Signal recognition particle protein [K03106; EC 3.6.5.4]
- ftsY (VO54_02157): Signal recognition particle receptor FtsY [K03110]
- tatAy (VO54_03151): Sec-independent protein translocase protein TatAy [K03116]
- tatC2 (VO54_00118): Sec-independent protein translocase protein TatCy [K03118]
- lepB (VO54_01096): Signal peptidase I [K03100; EC 3.4.21.89]
- lspA (VO54_02394): Lipoprotein signal peptidase [K03101; EC 3.4.23.36]
- VO54_03318: Peptidase S24-like protein [K13280; EC 3.4.21.89]
